One subsystem of AGORA2 Micrococcus luteus ERR2221282, a genome-scale metabolic model of Micrococcus luteus ERR2221282, version 2.01: 4 reactions and 5 genes.
Reactions are grouped by the subsystem they have in other AGORA2 strains.

reaction | equation | compartment | EC | gene rule | PMID
Alanyl Aminopeptidase (Cys-Gly) | L-cysteinylglycine + H2O -> L-cysteine + Glycine | cytoplasm | 3.4.11.1, 3.4.11.2, 3.4.11.23, 3.4.13.-, 3.4.13.18 | ERR2221282.contigs.RAST.CDS.2029 or ERR2221282.contigs.RAST.CDS.423 or ERR2221282.contigs.RAST.CDS.1940 or ERR2221282.contigs.RAST.CDS.210 or ERR2221282.contigs.RAST.CDS.1780 | -
Gamma-Glutamylcysteine Synthetase | ATP + L-cysteine + L-glutamate -> ADP + gamma-L-Glutamyl-L-cysteine + H+ + phosphate | cytoplasm | 6.3.2.2 | - | -
Glutathione Synthetase | ATP + gamma-L-Glutamyl-L-cysteine + Glycine -> ADP + Reduced glutathione + H+ + phosphate | cytoplasm | 6.3.2.3 | - | -
Gamma-glutamyltransferase | L-cysteinylglycine + L-glutamate -> Reduced glutathione + H2O | cytoplasm | 2.3.2.2 | - | -

Genes: ERR2221282.contigs.RAST.CDS.2029, ERR2221282.contigs.RAST.CDS.423, ERR2221282.contigs.RAST.CDS.1940, ERR2221282.contigs.RAST.CDS.210, ERR2221282.contigs.RAST.CDS.1780

Subsystem: Glutathione metabolism